# Photosynthesis > photophosphorylation > photosystem I > PS-I complex

Organism: Ananas comosus
Source: MapMan bin assignment (PLAZA 5.0)

Photosynthesis > photophosphorylation > photosystem I > PS-I complex > apoprotein component PsaA (1):
Aco021888

Photosynthesis > photophosphorylation > photosystem I > PS-I complex > component PsaJ (3):
- Aco016793
- Aco020798
- Aco021881

Photosynthesis > photophosphorylation > photosystem I > PS-I complex > component PsaK (2):
Aco017388, Aco008707

Photosynthesis > photophosphorylation > photosystem I > PS-I complex > component PsaL (1):
- LOC109726399 (photosystem I reaction center subunit XI, chloroplastic)

Photosynthesis > photophosphorylation > photosystem I > PS-I complex > component PsaN (1):
- Aco003308

Photosynthesis > photophosphorylation > photosystem I > PS-I complex > component PsaO (1):
LOC109726565

Photosynthesis > photophosphorylation > photosystem I > PS-I complex > component PsaC (3):
Aco006880 Aco030998 Aco024830

Photosynthesis > photophosphorylation > photosystem I > PS-I complex > component PsaD (1):
- LOC109713196 (photosystem I reaction center subunit II, chloroplastic-like)

Photosynthesis > photophosphorylation > photosystem I > PS-I complex > component PsaE (1):
- LOC109715091 (photosystem I reaction center subunit IV, chloroplastic-like)

Photosynthesis > photophosphorylation > photosystem I > PS-I complex > component PsaF (1):
- LOC109715686 (photosystem I reaction center subunit III, chloroplastic)

Photosynthesis > photophosphorylation > photosystem I > PS-I complex > component PsaH (1):
- LOC109722316 (photosystem I reaction center subunit VI, chloroplastic-like)

Photosynthesis > photophosphorylation > photosystem I > PS-I complex > component PsaI (1):
- Aco021882

Identifier: 1.1.4.2
Parent bin: Photosynthesis > photophosphorylation > photosystem I
Child terms with annotated genes: Photosynthesis > photophosphorylation > photosystem I > PS-I complex > apoprotein component PsaA (1); Photosynthesis > photophosphorylation > photosystem I > PS-I complex > component PsaJ (3); Photosynthesis > photophosphorylation > photosystem I > PS-I complex > component PsaK (2); Photosynthesis > photophosphorylation > photosystem I > PS-I complex > component PsaL (1); Photosynthesis > photophosphorylation > photosystem I > PS-I complex > component PsaN (1); Photosynthesis > photophosphorylation > photosystem I > PS-I complex > component PsaO (1); Photosynthesis > photophosphorylation > photosystem I > PS-I complex > component PsaC (3); Photosynthesis > photophosphorylation > photosystem I > PS-I complex > component PsaD (1); Photosynthesis > photophosphorylation > photosystem I > PS-I complex > component PsaE (1); Photosynthesis > photophosphorylation > photosystem I > PS-I complex > component PsaF (1); Photosynthesis > photophosphorylation > photosystem I > PS-I complex > component PsaH (1); Photosynthesis > photophosphorylation > photosystem I > PS-I complex > component PsaI (1)
